MapMan bin: DNA damage response > DNA damage sensing and signalling > DNA damage checkpoint activation
Species: Gossypium hirsutum
Database: MapMan bin assignment (PLAZA 5.0)
Identifier: 14.1.3
Parent bin: DNA damage response > DNA damage sensing and signalling
Child terms with annotated genes: DNA damage response > DNA damage sensing and signalling > DNA damage checkpoint activation > ATR-ATRIP DNA damage sensor complex (5); DNA damage response > DNA damage sensing and signalling > DNA damage checkpoint activation > 9-1-1 DNA damage sensor complex (6); DNA damage response > DNA damage sensing and signalling > DNA damage checkpoint activation > 9-1-1 complex recruiting factor (RAD17) (2); DNA damage response > DNA damage sensing and signalling > DNA damage checkpoint activation > checkpoint activation factor (MEI1) (2)

DNA damage response > DNA damage sensing and signalling > DNA damage checkpoint activation > ATR-ATRIP DNA damage sensor complex (5):
- Gohir.A12G035900
- Gohir.A12G205000
- Gohir.D12G036650
- Gohir.D12G036700
- Gohir.D12G207400

DNA damage response > DNA damage sensing and signalling > DNA damage checkpoint activation > 9-1-1 DNA damage sensor complex (6):
Gohir.A06G107700 Gohir.A08G154800 Gohir.A11G267700 Gohir.D06G120300 Gohir.D08G175300 Gohir.D11G277600

DNA damage response > DNA damage sensing and signalling > DNA damage checkpoint activation > 9-1-1 complex recruiting factor (RAD17) (2):
- Gohir.A10G098700
- Gohir.D10G089300

DNA damage response > DNA damage sensing and signalling > DNA damage checkpoint activation > checkpoint activation factor (MEI1) (2):
Gohir.A02G110400, Gohir.D03G069003
